A KEGG organism pathway
Organism: Agrobacterium larrymoorei (Prokaryotes > Bacteria > Alphaproteobacteria > Agrobacterium)
Genes are placed on KEGG's reference pathway by orthology. The organism may not use every step.

Interactions and regulation (reference wiring, genes placed by orthology)
CFBP5473_22130 [traI]/CFBP5473_24970 [traI] is linked to traR/CFBP5473_22070 [traR] via N-(3-Oxooctanoyl)homoserine lactone.
traR/CFBP5473_22070 [traR] induces expression of CFBP5473_22130 [traI]/CFBP5473_24970 [traI] and trbB group (trbB, trbJ, trbK, trbL, trbG, CFBP5473_22120 [trbC], CFBP5473_24960 [trbC], CFBP5473_22115 [trbD], CFBP5473_24955 [trbD], CFBP5473_22110 [trbE], CFBP5473_24950 [trbE], CFBP5473_22100 [trbK], CFBP5473_22090 [trbF], CFBP5473_24930 [trbF], CFBP5473_22080 [trbH], CFBP5473_24920 [trbH], CFBP5473_22075 [trbI], CFBP5473_24915 [trbI]).
CFBP5473_22065 [traM]/CFBP5473_23410 [traM] inhibits traR/CFBP5473_22070 [traR].
traR/CFBP5473_22070 [traR] induces expression of CFBP5473_22065 [traM]/CFBP5473_23410 [traM].

Genes
secB (CFBP5473_01200): protein-export chaperone SecB [K03071]
CFBP5473_01760: LuxR family transcriptional regulator [K07782]
CFBP5473_01825: signal recognition particle protein [K03106; EC 3.6.5.4]
ftsY (CFBP5473_01930): signal recognition particle-docking protein FtsY [K03110]
CFBP5473_02405: ABC transporter permease [K02034]
CFBP5473_02410: ABC transporter permease [K02033]
CFBP5473_02415: ABC transporter substrate-binding protein [K02035]
CFBP5473_02420: ABC transporter ATP-binding protein [K02031, K02032]
CFBP5473_03990: branched-chain amino acid ABC transporter substrate-binding protein [K01999]
CFBP5473_04235: branched-chain amino acid ABC transporter permease [K01997]
livM (CFBP5473_04240): high-affinity branched-chain amino acid ABC transporter permease LivM [K01998]
CFBP5473_04245: ABC transporter ATP-binding protein [K01995]
CFBP5473_04250: ABC transporter ATP-binding protein [K01996]
CFBP5473_04260: branched-chain amino acid ABC transporter substrate-binding protein [K01999]
CFBP5473_05185: hypothetical protein [K03076]
CFBP5473_05255: ABC transporter ATP-binding protein [K02052]
CFBP5473_05260: ABC transporter permease [K02053]
CFBP5473_05265: ABC transporter permease subunit [K02054]
CFBP5473_05270: ABC transporter substrate-binding protein [K02055]
CFBP5473_05710: DMT family transporter [K09936]
CFBP5473_05715: DMT family transporter [K09936]
secE (CFBP5473_06155): preprotein translocase subunit SecE [K03073]
secY (CFBP5473_06355): preprotein translocase subunit SecY [K03076]
CFBP5473_06735: 3-deoxy-7-phosphoheptulonate synthase class II [K01626; EC 2.5.1.54]
CFBP5473_06820: ABC transporter substrate-binding protein [K01999]
CFBP5473_07330: PhzF family phenazine biosynthesis protein [K06998; EC 5.3.3.17]
CFBP5473_07485: ABC transporter substrate-binding protein [K02035]
CFBP5473_07700: transcriptional repressor [K09823]
hfq (CFBP5473_07885): RNA chaperone Hfq [K03666]
secG (CFBP5473_08270): preprotein translocase subunit SecG [K03075]
CFBP5473_08655: protein translocase subunit SecDF [K12257]
yajC (CFBP5473_08660): preprotein translocase subunit YajC [K03210]
CFBP5473_09760: branched-chain amino acid ABC transporter permease [K01997]
CFBP5473_12250: LuxR family transcriptional regulator [K18098]
CFBP5473_13295: response regulator [K07667]
CFBP5473_13895: long-chain fatty acid--CoA ligase [K01897; EC 6.2.1.3]
yidC (CFBP5473_14010): membrane protein insertase YidC [K03217]
CFBP5473_14535: ABC transporter substrate-binding protein [K02035]
CFBP5473_14540: ABC transporter permease [K02033]
CFBP5473_14545: ABC transporter permease [K02034]
CFBP5473_14550: ABC transporter ATP-binding protein [K02031]
CFBP5473_14555: ABC transporter ATP-binding protein [K02032]
CFBP5473_14905: ABC transporter ATP-binding protein [K02052]
CFBP5473_14910: extracellular solute-binding protein [K02055]
CFBP5473_14915: ABC transporter permease [K02054]
CFBP5473_14920: ABC transporter permease [K02053]
CFBP5473_14945: ABC transporter ATP-binding protein [K02031, K02032]
CFBP5473_14970: ABC transporter permease [K02034]
CFBP5473_14975: ABC transporter permease [K02033]
CFBP5473_14980: ABC transporter substrate-binding protein [K02035]
CFBP5473_15000: hypothetical protein [K02035]
CFBP5473_15005: ABC transporter permease [K02034]
CFBP5473_15010: ABC transporter permease [K02033]
CFBP5473_15015: ABC transporter substrate-binding protein [K02035]
CFBP5473_15025: ABC transporter ATP-binding protein [K02031, K02032]
CFBP5473_15190: ABC transporter ATP-binding protein [K02031, K02032]
CFBP5473_15195: ABC transporter permease [K02034]
CFBP5473_15200: ABC transporter permease [K02033]
CFBP5473_15205: ABC transporter substrate-binding protein [K02035]
CFBP5473_15295: ABC transporter ATP-binding protein [K02031, K02032]
CFBP5473_15305: ABC transporter permease [K02034]
CFBP5473_15310: ABC transporter permease [K02033]
CFBP5473_15315: ABC transporter substrate-binding protein [K02035]
CFBP5473_15485: ABC transporter ATP-binding protein [K02031, K02032]
CFBP5473_15490: ABC transporter substrate-binding protein [K02035]
CFBP5473_15495: ABC transporter permease [K02033]
CFBP5473_15500: ABC transporter permease [K02034]
CFBP5473_15525: ABC transporter ATP-binding protein [K10823, K15583]
CFBP5473_15530: ABC transporter permease subunit [K15582]
oppB (CFBP5473_15535): oligopeptide ABC transporter permease OppB [K15581]
CFBP5473_15540: peptide ABC transporter substrate-binding protein [K15580]
ribA (CFBP5473_15665): GTP cyclohydrolase II RibA [K01497; EC 3.5.4.25]
CFBP5473_15690: RibD family protein [K11752; EC 3.5.4.26, 1.1.1.193]
CFBP5473_15945: ABC transporter substrate-binding protein [K01999]
CFBP5473_15950: branched-chain amino acid ABC transporter permease [K01997]
CFBP5473_15955: branched-chain amino acid ABC transporter permease [K01998]
CFBP5473_15960: ABC transporter ATP-binding protein [K01995]
CFBP5473_15965: ABC transporter ATP-binding protein [K01996]
CFBP5473_16005: ABC transporter ATP-binding protein [K01996]
CFBP5473_16010: branched-chain amino acid ABC transporter ATP-binding protein/permease [K01995, K01998]
CFBP5473_16015: branched-chain amino acid ABC transporter permease [K01997]
CFBP5473_16020: ABC transporter substrate-binding protein [K01999]
CFBP5473_16465: ABC transporter substrate-binding protein [K02035]
CFBP5473_16470: ABC transporter permease [K02033]
CFBP5473_16475: ABC transporter permease [K02034]
CFBP5473_16480: ABC transporter ATP-binding protein [K02031]
CFBP5473_16485: ATP-binding cassette domain-containing protein [K02032]
CFBP5473_16510: ABC transporter substrate-binding protein [K02035]
CFBP5473_16520: ABC transporter substrate-binding protein [K02035]
CFBP5473_16550: ABC transporter substrate-binding protein [K02035]
CFBP5473_16595: ABC transporter substrate-binding protein [K02035]
CFBP5473_16600: ABC transporter permease [K02033]
CFBP5473_16605: ABC transporter permease [K02034]
CFBP5473_16610: ABC transporter ATP-binding protein [K02031]
CFBP5473_17250: ABC transporter permease [K02053]
CFBP5473_17255: ABC transporter permease [K02054]
CFBP5473_17260: ABC transporter ATP-binding protein [K02052]
CFBP5473_17265: ABC transporter substrate-binding protein [K02055]
CFBP5473_17450: response regulator [K13815]
secA (CFBP5473_17990): preprotein translocase subunit SecA [K03070; EC 7.4.2.8]
CFBP5473_18795: ABC transporter permease [K02053]
CFBP5473_18800: ABC transporter permease [K02054]
CFBP5473_18805: ABC transporter ATP-binding protein [K02052]
CFBP5473_18810: ABC transporter substrate-binding protein [K02055]
CFBP5473_19475: ABC transporter substrate-binding protein [K02035]
CFBP5473_19480: ABC transporter permease [K02033]
CFBP5473_19485: ABC transporter permease [K02034]
CFBP5473_19490: ABC transporter ATP-binding protein [K02031]
CFBP5473_19495: ABC transporter ATP-binding protein [K02032]
CFBP5473_19510: ABC transporter substrate-binding protein [K02035]
CFBP5473_19520: ABC transporter permease [K02033]
CFBP5473_19525: ABC transporter permease [K02034]
CFBP5473_19630: ABC transporter substrate-binding protein [K02055]
CFBP5473_19635: ABC transporter permease [K02054]
CFBP5473_19640: ABC transporter permease [K02053]
CFBP5473_19645: ABC transporter ATP-binding protein [K02052]
CFBP5473_19960: peptide ABC transporter substrate-binding protein [K02035]
CFBP5473_19965: ABC transporter permease [K02033]
CFBP5473_19970: ABC transporter permease [K02034]
CFBP5473_19975: ABC transporter ATP-binding protein [K02031, K02032]
CFBP5473_20330: ABC transporter substrate-binding protein [K01999]
CFBP5473_20335: branched-chain amino acid ABC transporter permease [K01997]
CFBP5473_20340: branched-chain amino acid ABC transporter permease [K01998]
CFBP5473_20345: ABC transporter ATP-binding protein [K01995]
CFBP5473_20350: ABC transporter ATP-binding protein [K01996]
ribD (CFBP5473_20690): bifunctional diaminohydroxyphosphoribosylaminopyrimidine deaminase/5-amino-6-(5-phosphoribosylamino)uracil reductase RibD [K11752; EC 3.5.4.26, 1.1.1.193]
CFBP5473_21025: ABC transporter ATP-binding protein [K02031]
CFBP5473_21030: ABC transporter permease [K02034]
CFBP5473_21035: ABC transporter permease [K02033]
CFBP5473_21040: ABC transporter substrate-binding protein [K02035]
CFBP5473_21965: ABC transporter substrate-binding protein [K02035]
CFBP5473_21970: ABC transporter permease [K02033]
CFBP5473_21975: ABC transporter permease [K02034]
CFBP5473_21980: ABC transporter ATP-binding protein [K02031, K02032]
CFBP5473_22065: transcriptional regulator [K20272]
CFBP5473_22070: autoinducer-binding protein [K19732]
CFBP5473_22075: conjugal transfer protein TrbI [K20533]
CFBP5473_22080: conjugal transfer protein TrbH [K20267]
trbG (CFBP5473_22085): P-type conjugative transfer protein TrbG [K20532]
CFBP5473_22090: conjugal transfer protein TrbF [K20531]
trbL (CFBP5473_22095): P-type conjugative transfer protein TrbL [K07344]
CFBP5473_22100: type IV secretion system protein TrbK [K20555]
trbJ (CFBP5473_22105): P-type conjugative transfer protein TrbJ [K20266]
CFBP5473_22110: VirB4 family type IV secretion/conjugal transfer ATPase [K20530; EC 7.4.2.8]
CFBP5473_22115: conjugal transfer protein TrbD [K20529]
CFBP5473_22120: conjugal transfer protein TrbC [K20528]
trbB (CFBP5473_22125): P-type conjugative transfer ATPase TrbB [K20527; EC 7.4.2.8]
CFBP5473_22130: GNAT family N-acetyltransferase [K22955; EC 2.3.1.184]
CFBP5473_22295: ABC transporter permease [K02053]
CFBP5473_22300: ABC transporter permease [K02054]
CFBP5473_22310: extracellular solute-binding protein [K02055]
CFBP5473_22420: ABC transporter ATP-binding protein [K02032]
CFBP5473_22425: ABC transporter ATP-binding protein [K02031]
CFBP5473_22430: ABC transporter permease [K02034]
CFBP5473_22435: ABC transporter permease [K02033]
CFBP5473_22440: ABC transporter substrate-binding protein [K02035]
CFBP5473_22470: ABC transporter substrate-binding protein [K02035]
CFBP5473_22475: ABC transporter permease [K02033]
CFBP5473_22480: ABC transporter permease [K02034]
CFBP5473_22485: ABC transporter ATP-binding protein [K02031, K02032]
CFBP5473_22715: ABC transporter substrate-binding protein [K02055]
CFBP5473_22720: ABC transporter ATP-binding protein [K02052]
CFBP5473_22725: ABC transporter permease [K02054]
CFBP5473_22730: ABC transporter permease [K02053]
CFBP5473_23060: ABC transporter ATP-binding protein [K01995]
CFBP5473_23065: branched-chain amino acid ABC transporter permease [K01997]
CFBP5473_23070: branched-chain amino acid ABC transporter permease [K01998]
CFBP5473_23075: ABC transporter permease [K01999]
CFBP5473_23080: ABC transporter ATP-binding protein [K01996]
CFBP5473_23180: ABC transporter substrate-binding protein [K02035]
CFBP5473_23185: ABC transporter permease [K02033]
CFBP5473_23190: ABC transporter permease [K02034]
CFBP5473_23195: ABC transporter ATP-binding protein [K02031, K02032]
CFBP5473_23410: transcriptional regulator [K20272]
traR (CFBP5473_23415): transcriptional regulator TraR [K19732]
CFBP5473_23440: extracellular solute-binding protein [K02055]
CFBP5473_23445: ABC transporter permease [K02053]
CFBP5473_23450: ABC transporter permease subunit [K02054]
CFBP5473_23455: ABC transporter ATP-binding protein [K02052]
CFBP5473_23535: branched-chain amino acid ABC transporter substrate-binding protein [K01999]
traR (CFBP5473_24010): transcriptional regulator TraR [K19732]
CFBP5473_24015: ABC transporter permease subunit [K02053, K02054]
CFBP5473_24020: ABC transporter substrate-binding protein [K02055]
potA (CFBP5473_24025): polyamine ABC transporter ATP-binding protein [K02052]
CFBP5473_24715: ABC transporter ATP-binding protein [K01996]
CFBP5473_24720: ABC transporter ATP-binding protein [K01995]
CFBP5473_24725: branched-chain amino acid ABC transporter permease [K01998]
CFBP5473_24730: branched-chain amino acid ABC transporter permease [K01997]
CFBP5473_24735: ABC transporter substrate-binding protein [K01999]
CFBP5473_24820: ABC transporter ATP-binding protein [K01996]
CFBP5473_24825: ABC transporter ATP-binding protein [K01995]
CFBP5473_24830: branched-chain amino acid ABC transporter permease [K01998]
CFBP5473_24835: branched-chain amino acid ABC transporter permease [K01997]
CFBP5473_24850: ABC transporter substrate-binding protein [K01999]
CFBP5473_24915: conjugal transfer protein TrbI [K20533]
CFBP5473_24920: conjugal transfer protein TrbH [K20267]
trbG (CFBP5473_24925): P-type conjugative transfer protein TrbG [K20532]
CFBP5473_24930: conjugal transfer protein TrbF [K20531]
trbL (CFBP5473_24935): P-type conjugative transfer protein TrbL [K07344]
trbK (CFBP5473_24940): entry exclusion protein TrbK [K20555]
trbJ (CFBP5473_24945): P-type conjugative transfer protein TrbJ [K20266]
CFBP5473_24950: VirB4 family type IV secretion/conjugal transfer ATPase [K20530; EC 7.4.2.8]
CFBP5473_24955: conjugal transfer protein TrbD [K20529]
CFBP5473_24960: conjugal transfer protein TrbC [K20528]
trbB (CFBP5473_24965): P-type conjugative transfer ATPase TrbB [K20527; EC 7.4.2.8]
CFBP5473_24970: autoinducer synthesis protein [K22955; EC 2.3.1.184]

Compounds on the reference map, across all species
Oxygen; Orthophosphate; Sulfate; Succinate semialdehyde; 4-Aminobutanoate; L-Noradrenaline; L-Adrenaline; L-Fucose; N-Butyryl-L-homoserine lactone; N-(3-Oxooctanoyl)homoserine lactone; N-Heptanoylhomoserine lactone; N-(3-Hydroxy-7-cis-tetradecenoyl)homoserine lactone; 2-Heptyl-3-hydroxy-quinolone; AI-2; 3',5'-Cyclic diGMP; CAI-1; N-Acyl-L-homoserine lactone; cis-11-Methyl-2-dodecenoic acid; 2-Heptyl-4(1H)-quinolone; N-(4-Coumaroyl)-L-homoserine lactone; (4S)-4-Hydroxy-5-phosphooxypentane-2,3-dione; N-(3-Hydroxybutanoyl)-L-homoserine lactone; N-Hexanoyl-L-homoserine lactone; N-(3-Oxohexanoyl)-L-homoserine lactone; N-Octanoyl-L-homoserine lactone; N-3-Hydroxyoctanoyl-L-homoserine lactone; N-3-Oxo-dodecanoyl-L-homoserine lactone; cis-2-Dodecenoic acid; AIP-1; CSP; CSP; Blp; SHP2; SHP3; cCF10; iCF10; cAD1; iAD1; ComX pheromone; PhrA pentapeptide; PhrC pentapeptide; PhrE pentapeptide; PhrF pentapeptide; PhrG pentapeptide; PhrH pentapeptide; PhrK pentapeptide; NprX peptide; PapR peptide; AIP-2; AIP-3; AIP-4; AgrD peptide; AgrD1 peptide; GBAP; R-THMF

This pathway is Quorum sensing - Agrobacterium larrymoorei.
KEGG pathway alf02024
Class: Cellular Processes > Cellular community - prokaryotes

Quorum sensing (QS) is a regulatory system that allows bacteria to share information about cell density and adjust gene expression accordingly. All QS bacteria produce and release chemical signal molecules called autoinducers (AIs) that increase in concentration as a function of cell density. The most commonly studied AIs belong to one of the following three categories: acylated homoserine lactones, also referred to as AI-1, used by Gram-negative bacteria; peptide signals, used by Gram-positive bacteria; and AI-2, used by both Gram-negative and Gram-positive bacteria. QS can be divided into at least 4 steps: production of AIs by the bacterial cell; release of AIs, either actively or passively, into the surrounding environment; recognition of AIs by specific receptors; and leading to changes in gene regulation once they exceed a threshold concentration. The processes controlled by QS include virulence, competence, conjugation, antibiotic production, motility, sporulation, and biofilm formation.

Related pathways
Flagellar assembly
